A KEGG organism pathway
Organism: Thermatribacter velox (Prokaryotes > Bacteria > Atribacterota > Thermatribacter)
Derived from the reference map by orthology, which does not show that the pathway is active here.
Only part of this genome's gene assignments is listed here.

[Reactions]
- Phenylacetyl-CoA => Phenylacetic acid. Phenylacetyl-CoA + H2O <=> Phenylacetic acid + CoA (R09840, EC 3.1.2.-). Catalysed by acyl-CoA thioesterase: QBE54_01745.
- Phenylpyruvate <=> L-Phenylalanine. L-Phenylalanine + 2-Oxoglutarate <=> Phenylpyruvate + L-Glutamate (R00694, EC 2.6.1.9). Catalysed by histidinol-phosphate aminotransferase: hisC (QBE54_05945).
- L-Phenylalanine => 2-Phenylacetamide. L-Phenylalanine + Oxygen <=> 2-Phenylacetamide + CO2 (R00698, EC 1.11.1.21). Catalysed by catalase-peroxidase: katG (QBE54_01230).

This pathway is Phenylalanine metabolism - Thermatribacter velox.
KEGG pathway tvx00360
Class: Metabolism > Amino acid metabolism
